Organism: Ictidomys tridecemlineatus. Proteins placed by automatic annotation (unreviewed entries).

Sub-pathway: S-adenosylmethioninamine from S-adenosyl-L-methionine
Step 1 of 1: adenosylmethionine decarboxylase (EC 4.1.1.50). Genes: Amd1 (I3LW57), ENSSTOG00000033568.1 (A0A287CX89)
  S-adenosyl-L-methionine + H(+) = S-adenosyl 3-(methylsulfanyl)propylamine + CO2 [RHEA:15981]

Pathway: S-adenosylmethioninamine biosynthesis (amine and polyamine biosynthesis) in Ictidomys tridecemlineatus.
